Lipoprotein biosynthesis (diacylglyceryl transfer) in Phascolarctobacterium succinatutens YIT 12067

Class: Protein modification. Proteins placed by automatic annotation (unreviewed entries).

Member: phosphatidylglycerol--prolipoprotein diacylglyceryl transferase (EC 2.5.1.145). Genes: lgt (HMPREF9443_01891, E8LG88)
  L-cysteinyl-[prolipoprotein] + a 1,2-diacyl-sn-glycero-3-phospho-(1'-sn-glycerol) = an S-1,2-diacyl-sn-glyceryl-L-cysteinyl-[prolipoprotein] + sn-glycerol 1-phosphate + H(+) [RHEA:56712]
